Organism: Colwellia chukchiensis. Proteins placed by automatic annotation (unreviewed entries).

Sub-pathway: dTMP from thymine
Step 1 of 2: thymidine phosphorylase (EC 2.4.2.4); pyrimidine-nucleoside phosphorylase (EC 2.4.2.2). Genes: deoA (SAMN05216262_12031, A0A1H7SR00)
  thymidine + phosphate = 2-deoxy-alpha-D-ribose 1-phosphate + thymine [RHEA:16037]

Pathway: dTMP biosynthesis via salvage pathway (pyrimidine metabolism) in Colwellia chukchiensis.
